Lipopolysaccharide biosynthesis in Paraburkholderia fungorum

Class: Bacterial outer membrane biogenesis. Proteins placed by automatic annotation (unreviewed entries).

Member: 3-deoxy-8-phosphooctulonate synthase (EC 2.5.1.55). Genes: kdsA (SAMN05443245_2246, A0A1H1CNT2)
  D-arabinose 5-phosphate + phosphoenolpyruvate + H2O = 3-deoxy-alpha-D-manno-2-octulosonate-8-phosphate + phosphate [RHEA:14053]
